A KEGG organism pathway
Organism: Moritella sp. 36 (Prokaryotes > Bacteria > other Gammaproteobacteria > Moritella)
Derived from the reference map by orthology, which does not show that the pathway is active here.
Only part of this genome's gene assignments is listed here.

[Reactions]
- UDP-N-acetyl-alpha-D-glucosamine => UDP-N-acetyl-3-(1-carboxyvinyl)-D-glucosamine. Phosphoenolpyruvate + UDP-N-acetyl-alpha-D-glucosamine <=> UDP-N-acetyl-3-(1-carboxyvinyl)-D-glucosamine + Orthophosphate (R00660, EC 2.5.1.7). Catalysed by UDP-N-acetylglucosamine 1-carboxyvinyltransferase: murA (HWV03_01130).
- UDP-N-acetyl-3-(1-carboxyvinyl)-D-glucosamine => UDP-N-acetylmuramate. UDP-N-acetylmuramate + NAD+ <=> UDP-N-acetyl-3-(1-carboxyvinyl)-D-glucosamine + NADH + H+ (R03191, EC 1.3.1.98). Catalysed by UDP-N-acetylmuramate dehydrogenase: murB (HWV03_21110).
- UDP-N-acetylmuramate => UDP-N-acetylmuramoyl-L-alanine. ATP + UDP-N-acetylmuramate + L-Alanine <=> ADP + Orthophosphate + UDP-N-acetylmuramoyl-L-alanine (R03193, EC 6.3.2.8). Catalysed by UDP-N-acetylmuramate--alanine ligase: murC (HWV03_01270).
- UDP-N-acetylmuramoyl-L-alanine => UDP-N-acetylmuramoyl-L-alanyl-D-glutamate. ATP + UDP-N-acetylmuramoyl-L-alanine + D-Glutamate <=> ADP + Orthophosphate + UDP-N-acetylmuramoyl-L-alanyl-D-glutamate (R02783, EC 6.3.2.9). Catalysed by UDP-N-acetylmuramoylalanine--D-glutamate ligase: HWV03_01255.
- UDP-N-acetylmuramoyl-L-alanyl-gamma-D-glutamyl-L-lysine + D-Alanyl-D-alanine => UDPMurNAc(oyl-L-Ala-D-gamma-Glu-L-Lys-D-Ala-D-Ala). ATP + UDP-N-acetylmuramoyl-L-alanyl-gamma-D-glutamyl-L-lysine + D-Alanyl-D-alanine <=> ADP + Orthophosphate + UDPMurNAc(oyl-L-Ala-D-gamma-Glu-L-Lys-D-Ala-D-Ala) (R04573, EC 6.3.2.10). Catalysed by UDP-N-acetylmuramoyl-tripeptide--D-alanyl-D-alanine ligase: murF (HWV03_01245).
- UDPMurNAc(oyl-L-Ala-D-gamma-Glu-L-Lys-D-Ala-D-Ala) + di-trans,poly-cis-Undecaprenyl phosphate => MurAc(oyl-L-Ala-D-gamma-Glu-L-Lys-D-Ala-D-Ala)-diphospho-undecaprenol. UDPMurNAc(oyl-L-Ala-D-gamma-Glu-L-Lys-D-Ala-D-Ala) + di-trans,poly-cis-Undecaprenyl phosphate <=> UMP + MurAc(oyl-L-Ala-D-gamma-Glu-L-Lys-D-Ala-D-Ala)-diphospho-undecaprenol (R05629, EC 2.7.8.13). Catalysed by phospho-N-acetylmuramoyl-pentapeptide-transferase: mraY (HWV03_01250).
- MurAc(oyl-L-Ala-D-gamma-Glu-L-Lys-D-Ala-D-Ala)-diphospho-undecaprenol => Undecaprenyl-diphospho-N-acetylmuramoyl-(N-acetylglucosamine)-L-alanyl-gamma-D-glutamyl-L-lysyl-D-alanyl-D-alanine. MurAc(oyl-L-Ala-D-gamma-Glu-L-Lys-D-Ala-D-Ala)-diphospho-undecaprenol + UDP-N-acetyl-alpha-D-glucosamine <=> Undecaprenyl-diphospho-N-acetylmuramoyl-(N-acetylglucosamine)-L-alanyl-gamma-D-glutamyl-L-lysyl-D-alanyl-D-alanine + UDP (R05662, EC 2.4.1.227). Catalysed by UDP-N-acetylglucosamine--N-acetylmuramyl-(pentapeptide) pyrophosphoryl-undecaprenol N-acetylglucosamine transferase: murG (HWV03_01265).
- UDP-N-acetylmuramoyl-L-alanyl-D-glutamate => UDP-N-acetylmuramoyl-L-alanyl-gamma-D-glutamyl-meso-2,6-diaminopimelate. ATP + UDP-N-acetylmuramoyl-L-alanyl-D-glutamate + meso-2,6-Diaminoheptanedioate <=> ADP + Orthophosphate + UDP-N-acetylmuramoyl-L-alanyl-gamma-D-glutamyl-meso-2,6-diaminopimelate (R02788, EC 6.3.2.13). Catalysed by UDP-N-acetylmuramoyl-L-alanyl-D-glutamate--2,6-diaminopimelate ligase: murE (HWV03_01240).
- UDP-N-acetylmuramoyl-L-alanyl-gamma-D-glutamyl-meso-2,6-diaminopimelate + D-Alanyl-D-alanine => UDP-N-acetylmuramoyl-L-alanyl-D-glutamyl-6-carboxy-L-lysyl-D-alanyl-D-alanine. ATP + UDP-N-acetylmuramoyl-L-alanyl-gamma-D-glutamyl-meso-2,6-diaminopimelate + D-Alanyl-D-alanine <=> ADP + Orthophosphate + UDP-N-acetylmuramoyl-L-alanyl-D-glutamyl-6-carboxy-L-lysyl-D-alanyl-D-alanine (R04617, EC 6.3.2.10). Catalysed by UDP-N-acetylmuramoyl-tripeptide--D-alanyl-D-alanine ligase: murF.
- UDP-N-acetylmuramoyl-L-alanyl-D-glutamyl-6-carboxy-L-lysyl-D-alanyl-D-alanine + di-trans,poly-cis-Undecaprenyl phosphate => Undecaprenyl-diphospho-N-acetylmuramoyl-L-alanyl-D-glutamyl-meso-2,6-diaminopimeloyl-D-alanyl-D-alanine. UDP-N-acetylmuramoyl-L-alanyl-D-glutamyl-6-carboxy-L-lysyl-D-alanyl-D-alanine + di-trans,poly-cis-Undecaprenyl phosphate <=> UMP + Undecaprenyl-diphospho-N-acetylmuramoyl-L-alanyl-D-glutamyl-meso-2,6-diaminopimeloyl-D-alanyl-D-alanine (R05630, EC 2.7.8.13). Catalysed by phospho-N-acetylmuramoyl-pentapeptide-transferase: mraY.
- Undecaprenyl-diphospho-N-acetylmuramoyl-L-alanyl-D-glutamyl-meso-2,6-diaminopimeloyl-D-alanyl-D-alanine => Undecaprenyl-diphospho-N-acetylmuramoyl-(N-acetylglucosamine)-L-alanyl-D-glutamyl-meso-2,6-diaminopimeloyl-D-alanyl-D-alanine. Undecaprenyl-diphospho-N-acetylmuramoyl-L-alanyl-D-glutamyl-meso-2,6-diaminopimeloyl-D-alanyl-D-alanine + UDP-N-acetyl-alpha-D-glucosamine <=> Undecaprenyl-diphospho-N-acetylmuramoyl-(N-acetylglucosamine)-L-alanyl-D-glutamyl-meso-2,6-diaminopimeloyl-D-alanyl-D-alanine + UDP (R05032, EC 2.4.1.227). Catalysed by UDP-N-acetylglucosamine--N-acetylmuramyl-(pentapeptide) pyrophosphoryl-undecaprenol N-acetylglucosamine transferase: murG.
- UDP-N-acetyl-3-(1-carboxyvinyl)-D-glucosamine => UDP-N-acetylmuramate. UDP-N-acetylmuramate + NADP+ <=> UDP-N-acetyl-3-(1-carboxyvinyl)-D-glucosamine + NADPH + H+ (R03192, EC 1.3.1.98). Catalysed by UDP-N-acetylmuramate dehydrogenase: murB.
- D-Alanine <=> D-Alanyl-D-alanine. ATP + 2 D-Alanine <=> ADP + Orthophosphate + D-Alanyl-D-alanine (R01150, EC 6.3.2.4). Catalysed by D-alanine-D-alanine ligase: HWV03_05995.
- trans,trans-Farnesyl diphosphate => di-trans,poly-cis-Undecaprenyl diphosphate. trans,trans-Farnesyl diphosphate + 8 Isopentenyl diphosphate <=> di-trans,poly-cis-Undecaprenyl diphosphate + 8 Diphosphate (R06447, EC 2.5.1.31). Catalysed by undecaprenyl diphosphate synthase: uppS (HWV03_02730).

[Other genes on the map]
- ftsW (HWV03_01260): peptidoglycan glycosyltransferase [K03588; EC 2.4.99.28]
- mrcB (HWV03_04080): penicillin-binding protein 1B [K05365; EC 2.4.99.28, 3.4.16.4]
- mrcB (HWV03_13950): penicillin-binding protein 1B [K05365; EC 2.4.99.28, 3.4.16.4]
- HWV03_01485: PBP1A family penicillin-binding protein [K05366; EC 2.4.99.28, 3.4.16.4]
- mrdA (HWV03_01985): penicillin-binding protein 2 [K05515; EC 3.4.16.4]
- mrdA (HWV03_19210): penicillin-binding protein 2 [K05515; EC 3.4.16.4]
- rodA (HWV03_19215): peptidoglycan glycosyltransferase [K05837; EC 2.4.99.28]
- dacB (HWV03_14100): serine-type D-Ala-D-Ala carboxypeptidase/endopeptidase (penicillin-binding protein 4) [K07259; EC 3.4.16.4, 3.4.21.-]

Name of this pathway: Peptidoglycan biosynthesis - Moritella sp. 36
KEGG pathway moq00550
Class: Metabolism > Glycan biosynthesis and metabolism
